2592068.3 (emmamglass/ProbioticsAndWomensHealth): Ascorbate and aldarate metabolism
Organism: Tsukamurella conjunctivitidis
6 reactions and 11 genes.
The model file names no subsystems; reactions are grouped by the subsystem or pathway that their identifiers have in BiGG, VMH, KEGG or MetaCyc, so a group may be only a fragment of its pathway.
Gene identifiers with a prefix, such as tsm:ASU32_03980, appear to be sequence matches in KEGG and can belong to other species.

1. L-Galactose:Nad+ 1-Oxidoreductase (rxn07490_c), EC 1.1.1.122, 1.1.1.316
   L-Galactose + NAD <=> L-Galactono-1,4-lactone + NADH + H+  (cytosol)
   Genes: tsm:ASU32_03980 or bri:FDF13_08190

2. L-ascorbate 6-phosphate lactonase (rxn07492_c), EC 3.1.1.-
   L-Ascorbate 6-phosphate + H2O <=> 3-keto-L-gulonate-6-phosphate  (cytosol)
   Genes: saci:Sinac_5692 or chit:FW415_18370

3. D-Glucuronolactone:NAD+ oxidoreductase (rxn02122_c), EC 1.2.1.3
   Glucurone + 2 H2O + NAD <=> D-Glucarate + NADH + 3 H+  (cytosol)
   Genes: tsm:ASU32_21110 or sld:T261_0279 or fal:FRAAL0200 or lne:FZC33_20195

4. L-Gulono-1,4-Lactone:Oxygen 2-Oxidoreductase (rxn02279_c), EC 1.1.3.8
   L-Gulonolactone + O2 => L-xylo-Hexulonolactone + H2O2  (cytosol)
   Genes: riv:Riv7116_6302

5. rxn00449 (rxn00449_c), EC 1.1.3.8
   L-Ascorbate + H+ <=> L-xylo-Hexulonolactone  (cytosol)
   Genes: riv:Riv7116_6302

6. L-Gulono-1,4-lactone lactonohydrolase (rxn32924_c), EC 3.1.1.17, 3.1.1.25
   H2O + L-Gulonolactone <=> Gulonate + H+  (cytosol)
   Genes: phr:C6569_16130 or slx:SLAV_34960